Tricarboxylic acid cycle in Pseudoalteromonas porphyrae

Class: Carbohydrate metabolism. Proteins placed by automatic annotation (unreviewed entries).

Sub-pathway: isocitrate from oxaloacetate
Step 1 of 2: citrate synthase (unknown stereospecificity) (EC 2.3.3.16); citrate (Si)-synthase (EC 2.3.3.1). Genes: gltA (ADS77_03940, A0A0N1EMW4)
  oxaloacetate + acetyl-CoA + H2O = citrate + CoA + H(+) [RHEA:16845]
Step 1 of 2: citrate synthase (unknown stereospecificity) (EC 2.3.3.16); citrate (Si)-synthase (EC 2.3.3.1); 2-methylcitrate synthase (EC 2.3.3.5). Genes: ADS77_06120 (A0A0N0M0N6)
  oxaloacetate + acetyl-CoA + H2O = citrate + CoA + H(+) [RHEA:16845]
  propanoyl-CoA + oxaloacetate + H2O = (2S,3S)-2-methylcitrate + CoA + H(+) [RHEA:23780]
Step 2 of 2: aconitate hydratase (EC 4.2.1.3). Genes: acnA (ADS77_03180, A0A0N1EPU6)
  citrate = D-threo-isocitrate [RHEA:10336]
Step 2 of 2: aconitate hydratase (EC 4.2.1.3); 2-methylisocitrate dehydratase (EC 4.2.1.99). Genes: ADS77_03020 (A0A0N0M1K1)
  citrate = D-threo-isocitrate [RHEA:10336]
  (2S,3R)-3-hydroxybutane-1,2,3-tricarboxylate = 2-methyl-cis-aconitate + H2O [RHEA:17941]

Sub-pathway: succinate from succinyl-CoA (ligase route)
Step 1 of 1: succinate--CoA ligase (ADP-forming) (EC 6.2.1.5); succinate--CoA ligase (GDP-forming) (EC 6.2.1.4). Genes: sucC (ADS77_03905, A0A0N0M195), sucD (ADS77_03900, A0A0N1MWU9)
  succinate + ATP + CoA = succinyl-CoA + ADP + phosphate [RHEA:17661]
  GTP + succinate + CoA = succinyl-CoA + GDP + phosphate [RHEA:22120]

Sub-pathway: fumarate from succinate (eukaryal route)
Step 1 of 1: succinate dehydrogenase (EC 1.3.5.1). Genes: sdhA (ADS77_03925, A0A0N1EZX1)
  a quinone + succinate = fumarate + a quinol [RHEA:40523]

Sub-pathway: (S)-malate from fumarate
Step 1 of 1: fumarate hydratase (EC 4.2.1.2). Genes: aspA (ADS77_20005, A0A0N1MQG5)
  (S)-malate = fumarate + H2O [RHEA:12460]

Not placed at a step:
Other members. Genes: sdhD (ADS77_03930, A0A0N1ERE2)
